Histidine metabolism in Bacteroides acidifaciens ERR2221208
Subsystem of AGORA2 Bacteroides acidifaciens ERR2221208, a genome-scale metabolic model of Bacteroides acidifaciens ERR2221208, version 2.01. It holds 11 reactions and 10 genes.

- ATP + 5-Phospho-alpha-D-ribose 1-diphosphate => Diphosphate + 1-(5-Phosphoribosyl)-ATP in the cytosol. ATP phosphoribosyltransferase (EC 2.4.2.17), encoded by ERR2221208.contigs.RAST.CDS.3950.
- H2O + 1-(5-Phosphoribosyl)-ATP => H+ + Diphosphate + 1-(5-Phosphoribosyl)-AMP in the cytosol. phosphoribosyl-ATP pyrophosphatase (EC 3.6.1.31), encoded by ERR2221208.contigs.RAST.CDS.428 and ERR2221208.contigs.RAST.CDS.428.
- H2O + 1-(5-Phosphoribosyl)-AMP => 1-(5-Phosphoribosyl)-5-[(5-phosphoribosylamino)methylideneamino]imidazole-4-carboxamide in the cytosol. phosphoribosyl-AMP cyclohydrolase (EC 3.5.4.19), encoded by ERR2221208.contigs.RAST.CDS.428 and ERR2221208.contigs.RAST.CDS.428.
- 1-(5-Phosphoribosyl)-5-[(5-phosphoribosylamino)methylideneamino]imidazole-4-carboxamide <=> 5-[(5-phospho-1-deoxyribulos-1-ylamino)methylideneamino]-1-(5-phosphoribosyl)imidazole-4-carboxamide in the cytosol. 1-(5-phosphoribosyl)-5-[(5-phosphoribosylamino)methylideneamino)imidazole-4-carboxamide isomerase (EC 5.3.1.16), encoded by ERR2221208.contigs.RAST.CDS.430.
- L-glutamine + 5-[(5-phospho-1-deoxyribulos-1-ylamino)methylideneamino]-1-(5-phosphoribosyl)imidazole-4-carboxamide => 5-Amino-1-(5-Phospho-D-ribosyl)imidazole-4-carboxamide + D-erythro-1-(Imidazol-4-yl)glycerol 3-phosphate + L-glutamate + H+ in the cytosol. Imidazole-glycerol-3-phosphate synthase (EC 2.4.2.-), encoded by ERR2221208.contigs.RAST.CDS.431 and ERR2221208.contigs.RAST.CDS.429.
- D-erythro-1-(Imidazol-4-yl)glycerol 3-phosphate => H2O + 3-(Imidazol-4-yl)-2-oxopropyl phosphate in the cytosol. imidazoleglycerol-phosphate dehydratase (EC 4.2.1.19), encoded by ERR2221208.contigs.RAST.CDS.3947.
- 2-Oxoglutarate + L-Histidinol phosphate <=> L-glutamate + 3-(Imidazol-4-yl)-2-oxopropyl phosphate in the cytosol. Histidinol-phosphate aminotransferase (EC 2.6.1.9), encoded by ERR2221208.contigs.RAST.CDS.3948 and ERR2221208.contigs.RAST.CDS.4238.
- H2O + L-Histidinol phosphate => L-Histidinol + phosphate in the cytosol. histidinol-phosphatase (EC 3.1.3.15), encoded by ERR2221208.contigs.RAST.CDS.3947.
- L-Histidinol + NAD+ <=> H+ + L-Histidinal + NADH in the cytosol. L-histidinol:NAD+ oxidoreductase, encoded by ERR2221208.contigs.RAST.CDS.3949.
- H2O + L-Histidinal + NAD+ => 2 H+ + L-histidine + NADH in the cytosol. L-histidinal:NAD+ oxidoreductase, encoded by ERR2221208.contigs.RAST.CDS.3949.
- H2O + Indole-3-acetamide => indole-3-acetate + Ammonium in the cytosol. iad[c] amidohydrolase (EC 3.5.1.4), encoded by ERR2221208.contigs.RAST.CDS.720.